A KEGG organism pathway
Organism: Acinetobacter yuyunsongii (Prokaryotes > Bacteria > other Gammaproteobacteria > Acinetobacter)
Projected from a reference pathway through KEGG orthologs, so not all of it need apply to this organism.
Only part of this genome's gene assignments is listed here.

Reactions
2-Oxoadipate => Glutaryl-CoA. 2-Oxoadipate + CoA + NAD+ <=> Glutaryl-CoA + CO2 + NADH + H+ (R01933, EC 1.2.1.-). Catalysed by dihydrolipoyl dehydrogenase: lpdA (ABLB98_10030); 2-oxoglutarate dehydrogenase E2 component (dihydrolipoamide succinyltransferase): odhB (ABLB98_10035).
Crotonoyl-CoA => (S)-3-Hydroxybutanoyl-CoA. (S)-3-Hydroxybutanoyl-CoA <=> Crotonoyl-CoA + H2O (R03026, EC 4.2.1.17). Catalysed by 3-hydroxyacyl-CoA dehydrogenase / enoyl-CoA hydratase / 3-hydroxybutyryl-CoA epimerase / enoyl-CoA isomerase: fadB (ABLB98_01465).
(S)-3-Hydroxybutanoyl-CoA => Acetoacetyl-CoA. (S)-3-Hydroxybutanoyl-CoA + NAD+ <=> Acetoacetyl-CoA + NADH + H+ (R01975, EC 1.1.1.35). Catalysed by 3-hydroxyacyl-CoA dehydrogenase / enoyl-CoA hydratase / 3-hydroxybutyryl-CoA epimerase / enoyl-CoA isomerase: fadB.

Name of this pathway: Tryptophan metabolism - Acinetobacter yuyunsongii
KEGG pathway ayu00380
Class: Metabolism > Amino acid metabolism
